Tetrahydrofolate interconversion in Nannospalax galili

Class: One-carbon metabolism. Proteins placed by automatic annotation (unreviewed entries).

Member: glycine hydroxymethyltransferase (EC 2.1.2.1). Genes: Shmt1 (A0A8C6R1S7), Shmt2 (A0A8C6R8I6)
  (6R)-5,10-methylene-5,6,7,8-tetrahydrofolate + glycine + H2O = (6S)-5,6,7,8-tetrahydrofolate + L-serine [RHEA:15481]
Member: methylenetetrahydrofolate reductase (NADPH) (EC 1.5.1.53); methylenetetrahydrofolate reductase [NAD(P)H] (EC 1.5.1.20). Genes: Mthfr (A0A8C6RJR6)
  (6S)-5-methyl-5,6,7,8-tetrahydrofolate + NADP(+) = (6R)-5,10-methylene-5,6,7,8-tetrahydrofolate + NADPH + H(+) [RHEA:19817]
Member: formate--tetrahydrofolate ligase (EC 6.3.4.3). Genes: Mthfd1l (A0A8C6W6U7)
  (6S)-5,6,7,8-tetrahydrofolate + formate + ATP = (6R)-10-formyltetrahydrofolate + ADP + phosphate [RHEA:20221]
Member: methenyltetrahydrofolate cyclohydrolase (EC 3.5.4.9); formate--tetrahydrofolate ligase (EC 6.3.4.3). Genes: Mthfd1 (A0A8C6RI28)
  (6R)-5,10-methenyltetrahydrofolate + H2O = (6R)-10-formyltetrahydrofolate + H(+) [RHEA:23700]
  (6S)-5,6,7,8-tetrahydrofolate + formate + ATP = (6R)-10-formyltetrahydrofolate + ADP + phosphate [RHEA:20221]
